One subsystem of 2094119.3 (emmamglass/ProbioticsAndWomensHealth), a genome-scale metabolic model of Mycobacterium basiliense: 6 reactions and 1 gene.
The model file names no subsystems; reactions are grouped by the subsystem or pathway that their identifiers have in BiGG, VMH, KEGG or MetaCyc, so a group may be only a fragment of its pathway.
The model names genes by KEGG entries, such as mmi:MMAR_1726. These are probably homologs, not this organism's own genes.

1. 2-(2'-methylthio)ethylmalate hydroxymutase, EC 5.4.4.-
   2-(2'-Methylthio)ethylmalate <=> 3-(2'-Methylthio)ethylmalate  (cytosol)
   Genes: mmi:MMAR_1726

2. 2-(3'-methylthio)heptylmalate hydroxymutase, EC 5.4.4.-
   2-(7'-Methylthio)heptylmalate <=> 3-(7'-Methylthio)heptylmalate  (cytosol)
   Genes: mmi:MMAR_1726

3. 2-(3'-methylthio)butylmalate hydroxymutase, EC 5.4.4.-
   2-(4'-Methylthio)butylmalate <=> 3-(4'-Methylthio)butylmalate  (cytosol)
   Genes: mmi:MMAR_1726

4. 2-(3'-methylthio)pentylmalate hydroxymutase, EC 5.4.4.-
   2-(5'-Methylthio)pentylmalate <=> 3-(5'-Methylthio)pentylmalate  (cytosol)
   Genes: mmi:MMAR_1726

5. 2-(3'-methylthio)hexylmalate hydroxymutase, EC 5.4.4.-
   2-(6'-Methylthio)hexylmalate <=> 3-(6'-Methylthio)hexylmalate  (cytosol)
   Genes: mmi:MMAR_1726

6. 2-(3'-methylthio)propylmalate hydroxymutase, EC 5.4.4.-
   2-(3'-Methylthio)propylmalate <=> 3-(3'-Methylthio)propylmalate  (cytosol)
   Genes: mmi:MMAR_1726

Subsystem: Glucosinolate biosynthesis